One subsystem of EMBL GEMs Roseivirga spongicola UST030701 084, a genome-scale metabolic model of Roseivirga spongicola UST030701 084: 11 reactions and 16 genes.
The model file names no subsystems; reactions are grouped by the subsystem or pathway that their identifiers have in BiGG, VMH, KEGG or MetaCyc, so a group may be only a fragment of its pathway.

- Cys-Gly + H2O → L-Cysteine + Glycine in the cytosol. Alanyl aminopeptidase (cys-gly) (EC 3.4.13.18), encoded by WP_068216840.1 or WP_068219831.1 or WP_068222303.1.
- L-Cysteine + H2O → Hydrogen sulfide + Ammonium + Pyruvate in the cytosol. Cysteine Desulfhydrase (EC 4.4.1.8), encoded by WP_068219659.1 or WP_068221808.1.
- O-Acetyl-L-serine + Hydrogen sulfide → Acetate + L-Cysteine + H+ in the cytosol. Cysteine synthase (EC 2.5.1.65), encoded by WP_068223599.1.
- L-Cysteine → L-Alanine + Sulfur in the cytosol. Cysteine desulfurase, encoded by WP_068216840.1.
- ATP + GTP + H2O + Sulfate → Adenosine 5'-phosphosulfate + GDP + Phosphate + Diphosphate in the cytosol. Sulfate adenyltransferase (EC 2.7.7.4), encoded by WP_068221192.1 or (WP_068217382.1 and WP_068217385.1).
- Adenosine 5'-phosphosulfate + ATP → ADP + H+ + 3'-Phosphoadenylyl sulfate in the cytosol. Adenylyl-sulfate kinase (EC 2.7.1.25), encoded by WP_068223774.1 or WP_084375576.1 or (WP_068217382.1 and WP_068217385.1).
- 3'-Phosphoadenylyl sulfate + Reduced thioredoxin → 2 H+ + Adenosine 3',5'-bisphosphate + Sulfite + Oxidized thioredoxin in the cytosol. Phosphoadenylyl-sulfate reductase (thioredoxin) (EC 1.8.4.8), encoded by WP_068224415.1.
- H2O + Adenosine 3',5'-bisphosphate → AMP + Phosphate in the cytosol. 3',5'-bisphosphate nucleotidase (EC 3.1.3.7), encoded by WP_068217388.1.
- Acetyl-CoA + L-Serine ⇌ O-Acetyl-L-serine + Coenzyme A in the cytosol. Serine O-acetyltransferase (EC 2.3.1.30), encoded by WP_068223596.1 or WP_084375577.1.
- O-Acetyl-L-serine + Thiosulfate → Acetate + S-Sulfo-L-cysteine in the cytosol. O-acetyl-L-serine sulfhydrylase (EC 2.5.1.47), encoded by WP_068216057.1 or WP_068223599.1.
- 2 Reduced glutathione + S-Sulfo-L-cysteine → L-Cysteine + Oxidized glutathione + H+ + Sulfite in the cytosol. S-sulfo-L-cysteine sulfite lyase, no gene assigned.

Genes: WP_068223774.1, WP_084375576.1, WP_068217382.1, WP_068217385.1, WP_068216840.1, WP_068219831.1, WP_068222303.1, WP_068217388.1, WP_068219659.1, WP_068221808.1, WP_068223599.1, WP_068224415.1, WP_068221192.1, WP_068223596.1, WP_084375577.1, WP_068216057.1

Subsystem: Cysteine Metabolism